indole-3-acetate activation I

Organism: Oryza glaberrima
Source: OglaberrimaCyc enzyme list, placed on PMN pathways by enzyme name (computationally predicted pathway/genome database)

Steps:
1. indole-3-acetyl-L-leucine + H2O => (indol-3-yl)acetate + L-leucine (EC 3.5.1; RXN-2982)
   enzyme: indole-3-acetyl-L-leucine hydrolase, encoded by ORGLA03G0370000, ORGLA07G0075100, ORGLA07G0075200, ORGLA07G0075300
2. indole-3-acetyl-L-alanine + H2O => (indol-3-yl)acetate + L-alanine (EC 3.5.1; RXN-2981)
   enzyme: indole-3-acetyl-L-alanine hydrolase, encoded by ORGLA06G0212600

Genes (5): ORGLA03G0370000, ORGLA07G0075100, ORGLA07G0075200, ORGLA07G0075300, ORGLA06G0212600

Identifier: PWY-1822
Synonyms: IAA biosynthesis from amide-conjugates; IAA biosynthesis from conjugates; IAA deconjugation; indole-3-acetic acid biosynthesis from conjugates; indole-3-acetic acid biosynthesis from amide-conjugates; IAA activation I
Pathway class: Metabolite Activation
Evidence in the reference record: experimental
References: PMID 7792599, 10072397

Summary (from the reference record of this pathway):
In addition to de novo synthesis, IAA could be released from its conjugates. In Arabidopsis, the naturally occurring IAA amide conjugates, IAA-leu and IAA-ala have been reported hydrolyzed to release free IAA.
